MapMan bin: Phytohormone action > strigolactone > perception and signal transduction > signal transducer (DLK2)
Species: Actinidia chinensis
Database: MapMan bin assignment (PLAZA 5.0)
Identifier: 11.9.2.5
Parent bin: Phytohormone action > strigolactone > perception and signal transduction

Genes assigned to this bin (3):
- Actinidia09405
- Actinidia17294
- Actinidia20340
